Organism: Devosia enhydra. Proteins placed by automatic annotation (unreviewed entries).

Sub-pathway: D-fructose 6-phosphate from N-acetylneuraminate
Step 3 of 5: N-acylglucosamine-6-phosphate 2-epimerase (EC 5.1.3.9). Genes: SAMN02983003_0002 (A0A1K2HRZ6)
  an N-acyl-D-glucosamine 6-phosphate = an N-acyl-D-mannosamine 6-phosphate [RHEA:23932]

Pathway: N-acetylneuraminate degradation (amino-sugar metabolism) in Devosia enhydra.
